Hydrolases: glycosylases (EC 3.2) in the metabolic network rhea_BUCAI of Buchnera aphidicola subsp. Acyrthosiphon pisum (strain APS) (Acyrthosiphon pisum symbiotic bacterium)

- adenosylhomocysteine nucleosidase: S-adenosyl-L-homocysteine + H2O <=> S-(5-deoxy-D-ribos-5-yl)-L-homocysteine + adenine [generic compartment 1]. Genes: BU210. EC 3.2.2.9
- adenosylhomocysteine nucleosidase: S-methyl-5'-thioadenosine + H2O <=> adenine + 5-(methylsulfanyl)-D-ribose [generic compartment 1]. Genes: BU210. EC 3.2.2.9
- adenosylhomocysteine nucleosidase: 5'-deoxyadenosine + H2O <=> 5-deoxy-D-ribose + adenine [generic compartment 1]. Genes: BU210. EC 3.2.2.9
